Acat2
Organism: Rattus norvegicus (translated from human by orthology)
Identifier: Q5XI22
Protein name: Acetyl-CoA acetyltransferase, cytosolic

Regulation collected from pathway and interaction resources:
1. Csnk2a1 (Casein kinase II subunit alpha) acts on Acat2 [HPRD, PhosphoPoint; PMID 16331323]
2. Hnf1b (Hepatocyte nuclear factor 1-beta) acts on Acat2 [SPIKE; PMID 15961790]
3. Cdx2 induces transcription of Acat2 [ExTRI, NTNU.Curated, TRRUST, DoRothEA confidence D; PMID 12518221, 16274362]
4. Hnf4a induces transcription of Acat2 [ExTRI, NTNU.Curated, PAZAR, TRRUST, DoRothEA confidence A; PMID 19478207, 22155889]
5. A0A0G2JSI8 regulates transcription of Acat2 [HTRIdb; PMID 20610535]
6. Foxo1 (Forkhead box protein O1) represses transcription of Acat2 [TFactS; PMID 16492665]
7. Nr0b2 (Nuclear receptor subfamily 0 group B member 2) represses transcription of Acat2 [ExTRI, NTNU.Curated; PMID 22155889]